Nitrogen metabolism in Vibrio xiamenensis CGMCC 1 10228
Subsystem of EMBL GEMs Vibrio xiamenensis CGMCC 1 10228, a genome-scale metabolic model of Vibrio xiamenensis CGMCC 1 10228. It holds 12 reactions and 18 genes.
The model file names no subsystems; reactions are grouped by the subsystem or pathway that their identifiers have in BiGG, VMH, KEGG or MetaCyc, so a group may be only a fragment of its pathway.

reaction | equation | compartment | EC | gene rule | PMID
ALLTN: Allantoinase | Allantoin + H2O => Allantoate + H+ | cytosol | 3.5.2.5 | WP_093276104.1 | -
GLYCL_2: GLYCL 2 | CO2 + 5,10-Methylenetetrahydrofolate + NADH + Ammonium => Glycine + NAD+ + 5,6,7,8-Tetrahydrofolate | cytosol | 2.1.2.10 | WP_093277295.1 | -
NHFRBO: NADH:flavorubredoxin oxidoreductase | H+ + NADH + 2 Nitric oxide => H2O + Nitrous oxide + NAD+ | cytosol | 1.7.1.14 | WP_093274903.1 and WP_093274905.1 | -
N2OR: Nitrous oxide reductase (nadh) | H+ + Nitrous oxide + NADH => H2O + NAD+ + Nitrogen | cytosol | 1.7.99.6 | WP_093268863.1 | -
NIT1b: Nitrogenase | 16 ATP + 16 H2O + 4 Ferredoxin (reduced form 4:2) + Nitrogen => 16 ADP + 6 H+ + H2 + 2 Ammonium + 16 Phosphate + 4 Ferredoxin (oxidized form 4:2) | cytosol | - | WP_093275479.1 and WP_093275482.1 and WP_093275485.1 and WP_093275490.1 and WP_093275492.1 and WP_093275500.1 and WP_093275544.1 | -
NO3R1bpp: Nitrate reductase (Ubiquinol-8) | Ubiquinol-8 [cytosol] + Nitrate [periplasm] => Ubiquinone-8 [cytosol] + H2O [periplasm] + Nitrite [periplasm] | several | - | WP_093271408.1 and WP_093271410.1 and WP_093271629.1 | -
NO3R2bpp: Nitrate reductase (Menaquinol-8) (periplasm) | Menaquinol 8 [cytosol] + Nitrate [periplasm] => Menaquinone 8 [cytosol] + H2O [periplasm] + Nitrite [periplasm] | several | 1.7.99.4 | WP_093271408.1 and WP_093271410.1 and WP_093271629.1 | -
NODOx: Nitric oxide dioxygenase | NADH + 2 Nitric oxide + 2 O2 => H+ + NAD+ + 2 Nitrate | cytosol | 1.14.12.17 | WP_093275178.1 | -
NAR_syn: Ferredoxin-nitrate reductase | 2 H+ + Nitrate + 2 Reduced ferredoxin => H2O + Nitrite + 2 Oxidized ferredoxin | cytosol | 1.7.7.2 | WP_093271531.1 | -
NODOy: Nitric oxide dioxygenase | NADPH + 2 Nitric oxide + 2 O2 => H+ + NADP+ + 2 Nitrate | cytosol | 1.14.12.17 | WP_093275178.1 | -
TYROXDApp: Tyramine:oxygen oxidoreductase(deaminating)(flavin-containing) (periplasm) | H2O + O2 + Tyramine => 4-Hydroxyphenylacetaldehyde + Hydrogen peroxide + Ammonium | periplasm | 1.4.99.4 | - | -
UGLYCH: Ureidoglycolate hydrolase | 2 H+ + H2O + (-)-Ureidoglycolate => CO2 + Glyoxylate + 2 Ammonium | cytosol | 3.5.3.19 | WP_093276128.1 | -

Genes: WP_093276104.1, WP_093277295.1, WP_093268863.1, WP_093271531.1, WP_093274903.1, WP_093274905.1, WP_093275479.1, WP_093275482.1, WP_093275485.1, WP_093275490.1, WP_093275492.1, WP_093275500.1, WP_093275544.1, WP_093271408.1, WP_093271410.1, WP_093271629.1, WP_093275178.1, WP_093276128.1